# Pyrimidine metabolism - Pseudomyrmex gracilis (graceful twig ant)
KEGG pathway pgc00240
Organism: Pseudomyrmex gracilis (graceful twig ant) (Eukaryotes > Animals > Insects > Hymenoptera)
The steps and any description are KEGG's general ones. This genome's genes are matched to them by orthology.
Class: Metabolism > Nucleotide metabolism

Pyrimidine degradation, uracil => beta-alanine, thymine => 3-aminoisobutanoate (module M00046, complete in this genome)
(1) Uracil <=> 5,6-Dihydrouracil. 5,6-Dihydrouracil + NADP+ <=> Uracil + NADPH + H+ (R00978, EC 1.3.1.2). Catalysed by dihydropyrimidine dehydrogenase (NADP+): su(r) (109853586).
(2) 5,6-Dihydrouracil <=> 3-Ureidopropionate. 5,6-Dihydrouracil + H2O <=> 3-Ureidopropionate (R02269, EC 3.5.2.2). Catalysed by dihydropyrimidinase: CRMP (109858117).
(3) 3-Ureidopropionate => beta-Alanine. 3-Ureidopropionate + H2O <=> beta-Alanine + CO2 + Ammonia (R00905, EC 3.5.1.6). Catalysed by beta-ureidopropionase: pyd3 (109861775).
(4) New starting compound: Thymine <=> (R)-5,6-Dihydrothymine. (R)-5,6-Dihydrothymine + NADP+ <=> Thymine + NADPH + H+ (R01415, EC 1.3.1.2). Catalysed by dihydropyrimidine dehydrogenase (NADP+): su(r).
(5) (R)-5,6-Dihydrothymine <=> (R)-3-Ureidoisobutyrate. (R)-5,6-Dihydrothymine + H2O <=> (R)-3-Ureidoisobutyrate (R03055, EC 3.5.2.2). Catalysed by dihydropyrimidinase: CRMP.
(6) (R)-3-Ureidoisobutyrate => (R)-3-Amino-2-methylpropanoate. (R)-3-Ureidoisobutyrate + H2O <=> (R)-3-Amino-2-methylpropanoate + CO2 + Ammonia (R04666, EC 3.5.1.6). Catalysed by beta-ureidopropionase: pyd3.

Pyrimidine deoxyribonucleotide biosynthesis, UDP => dTTP (module M00938, complete in this genome)
(1) UDP => dUDP. dUDP + Thioredoxin disulfide + H2O <=> Thioredoxin + UDP (R02018, EC 1.17.4.1). Catalysed by ribonucleoside-diphosphate reductase subunit M1: RnrL (109854085), 109856119, 109857092; ribonucleoside-diphosphate reductase subunit M2: 109854244, 109854278.
(2) dUDP <=> dUTP. ATP + dUDP <=> ADP + dUTP (R02331, EC 2.7.4.6). Catalysed by nucleoside-diphosphate kinase: awd (109856800), nmdyn-D7 (109858208), 109858780; adenylate/nucleoside-diphosphate kinase: 109863208.
(3) dUTP => dUMP. dUTP + H2O <=> dUMP + Diphosphate (R02100, EC 3.6.1.23). Catalysed by dUTP diphosphatase: 109860464.
(4) dUMP => dTMP. dUMP + 5,10-Methylenetetrahydrofolate <=> Dihydrofolate + dTMP (R02101, EC 2.1.1.45). Catalysed by thymidylate synthase: Ts (109856879).
(5) dTMP => dTDP. ATP + dTMP <=> ADP + dTDP (R02094, EC 2.7.4.9). Catalysed by dTMP kinase: 109856286.
(6) dTDP <=> dTTP. ATP + dTDP <=> ADP + dTTP (R02093, EC 2.7.4.6). Catalysed by nucleoside-diphosphate kinase: awd, nmdyn-D7, 109858780; adenylate/nucleoside-diphosphate kinase: 109863208.

Pyrimidine ribonucleotide biosynthesis, UMP => UDP/UTP,CDP/CTP (module M00052, complete in this genome)
(1) UMP <=> UDP. ATP + UMP <=> ADP + UDP (R00158, EC 2.7.4.14). Catalysed by UMP-CMP kinase: Dak1 (109864250).
(2) UDP <=> UTP. ATP + UDP <=> ADP + UTP (R00156, EC 2.7.4.6). Catalysed by nucleoside-diphosphate kinase: awd, nmdyn-D7, 109858780; adenylate/nucleoside-diphosphate kinase: 109863208.
(3) UTP => CTP. ATP + UTP + Ammonia <=> ADP + Orthophosphate + CTP (R00571, EC 6.3.4.2). Catalysed by CTP synthase: Ctps (109855241). Alternatively: ATP + UTP + L-Glutamine + H2O <=> ADP + Orthophosphate + CTP + L-Glutamate (R00573, EC 6.3.4.2). Catalysed by CTP synthase: Ctps.
(4) CTP <=> CDP. ATP + CDP <=> ADP + CTP (R00570, EC 2.7.4.6). Catalysed by nucleoside-diphosphate kinase: awd, nmdyn-D7, 109858780; adenylate/nucleoside-diphosphate kinase: 109863208.

Deoxyribonucleotide biosynthesis, ADP/GDP/CDP/UDP => dATP/dGTP/dCTP/dUTP (module M00053, complete in this genome)
(1) ADP => dADP. dADP + Thioredoxin disulfide + H2O <=> Thioredoxin + ADP (R02017, EC 1.17.4.1). Catalysed by ribonucleoside-diphosphate reductase subunit M1: RnrL, 109856119, 109857092; ribonucleoside-diphosphate reductase subunit M2: 109854244, 109854278.
(2) dADP => dATP. ATP + dADP <=> ADP + dATP (R01137, EC 2.7.4.6). Catalysed by nucleoside-diphosphate kinase: awd, nmdyn-D7, 109858780; adenylate/nucleoside-diphosphate kinase: 109863208.
(3) New starting compound: GDP => dGDP. dGDP + Thioredoxin disulfide + H2O <=> GDP + Thioredoxin (R02019, EC 1.17.4.1). Catalysed by ribonucleoside-diphosphate reductase subunit M1: RnrL, 109856119, 109857092; ribonucleoside-diphosphate reductase subunit M2: 109854244, 109854278.
(4) dGDP => dGTP. ATP + dGDP <=> ADP + dGTP (R01857, EC 2.7.4.6). Catalysed by nucleoside-diphosphate kinase: awd, nmdyn-D7, 109858780; adenylate/nucleoside-diphosphate kinase: 109863208.
(5) New starting compound: CDP => dCDP. dCDP + Thioredoxin disulfide + H2O <=> Thioredoxin + CDP (R02024, EC 1.17.4.1). Catalysed by ribonucleoside-diphosphate reductase subunit M1: RnrL, 109856119, 109857092; ribonucleoside-diphosphate reductase subunit M2: 109854244, 109854278.
(6) dCDP <=> dCTP. ATP + dCDP <=> ADP + dCTP (R02326, EC 2.7.4.6). Catalysed by nucleoside-diphosphate kinase: awd, nmdyn-D7, 109858780; adenylate/nucleoside-diphosphate kinase: 109863208.
(7) New starting compound: UDP => dUDP. Reaction R02018 (RnrL, 109856119, 109857092, 109854244, 109854278), as in step 1 of module M00938.
(8) dUDP <=> dUTP. Reaction R02331 (awd, nmdyn-D7, 109858780, 109863208), as in step 2 of module M00938.

De novo pyrimidine biosynthesis, glutamine (+ PRPP) => UMP (module M00051, partly present)
(1) L-Glutamine => Carbamoyl phosphate. 2 ATP + L-Glutamine + HCO3- + H2O <=> 2 ADP + Orthophosphate + L-Glutamate + Carbamoyl phosphate (R00575, EC 6.3.5.5). Catalysed by carbamoyl-phosphate synthase / aspartate carbamoyltransferase / dihydroorotase: rudimentary (109855546).
(2) Carbamoyl phosphate => N-Carbamoyl-L-aspartate. Carbamoyl phosphate + L-Aspartate <=> Orthophosphate + N-Carbamoyl-L-aspartate (R01397, EC 2.1.3.2). Catalysed by carbamoyl-phosphate synthase / aspartate carbamoyltransferase / dihydroorotase: rudimentary.
(3) N-Carbamoyl-L-aspartate <=> (S)-Dihydroorotate. (S)-Dihydroorotate + H2O <=> N-Carbamoyl-L-aspartate (R01993, EC 3.5.2.3). Catalysed by carbamoyl-phosphate synthase / aspartate carbamoyltransferase / dihydroorotase: rudimentary.
(4) (S)-Dihydroorotate <=> Orotate. (S)-Dihydroorotate + Quinone <=> Orotate + Hydroquinone (R01868, EC 1.3.5.2). Catalysed by dihydroorotate dehydrogenase: Dhod (109861675).
(5) Orotate + 5-Phospho-alpha-D-ribose 1-diphosphate <=> Orotidine 5'-phosphate. Orotidine 5'-phosphate + Diphosphate <=> Orotate + 5-Phospho-alpha-D-ribose 1-diphosphate (R01870, EC 2.4.2.10). Catalysed by uridine monophosphate synthetase: r-l (109859898).
(6) Orotidine 5'-phosphate => UMP. Orotidine 5'-phosphate <=> UMP + CO2 (R00965, EC 4.1.1.23). Catalysed by uridine monophosphate synthetase: r-l.

Further reactions
- UMP => Uridine. UMP + H2O <=> Uridine + Orthophosphate (R00963, EC 3.1.3.5). Catalysed by 5'-nucleotidase: Nt5b (109853537); 5'-nucleotidase: 109854916, 109862413.
- Uridine => UMP. ATP + Uridine <=> ADP + UMP (R00964, EC 2.7.1.48). Catalysed by uridine kinase: Uck (109854178), l(2)k01209 (109856024).
- Uracil <=> Pseudouridine 5'-phosphate. Uracil + D-Ribose 5-phosphate <=> Pseudouridine 5'-phosphate + H2O (R01055, EC 4.2.1.70). Catalysed by pseudouridylate synthase / pseudouridine kinase: 109859906.
- Uridine => UMP. UTP + Uridine <=> UDP + UMP (R00967). Catalysed by uridine kinase: Uck, l(2)k01209.
- Uridine => UMP. GTP + Uridine <=> GDP + UMP (R00968, EC 2.7.1.48). Catalysed by uridine kinase: Uck, l(2)k01209.
- Uridine => UMP. ITP + Uridine <=> IDP + UMP (R00970). Catalysed by uridine kinase: Uck, l(2)k01209.
- Uridine <=> Uracil. Uridine + Orthophosphate <=> Uracil + alpha-D-Ribose 1-phosphate (R01876, EC 2.4.2.3). Catalysed by uridine phosphorylase: 109852782.
- Uridine => UMP. dGTP + Uridine <=> dGDP + UMP (R01880). Catalysed by uridine kinase: Uck, l(2)k01209.
- Uridine => UMP. dTTP + Uridine <=> dTDP + UMP (R02097). Catalysed by uridine kinase: Uck, l(2)k01209.
- Uridine => UMP. dCTP + Uridine <=> dCDP + UMP (R02327). Catalysed by uridine kinase: Uck, l(2)k01209.
- Uridine => UMP. dUTP + Uridine <=> dUDP + UMP (R02332). Catalysed by uridine kinase: Uck, l(2)k01209.
- UDP => UMP. UDP + H2O <=> UMP + Orthophosphate (R00155, EC 3.6.1.6). Catalysed by ectonucleoside triphosphate diphosphohydrolase 5/6: 109853124; soluble calcium-activated nucleotidase 1: 109852671.
- dUMP => dUDP. ATP + dUMP <=> ADP + dUDP (R02098, EC 2.7.4.9). Catalysed by dTMP kinase: 109856286.
- dUMP => Deoxyuridine. dUMP + H2O <=> Deoxyuridine + Orthophosphate (R02102, EC 3.1.3.5, 3.1.3.89). Catalysed by 5'-nucleotidase: Nt5b; 5'-deoxynucleotidase: 109856855; 5'-nucleotidase: 109854916, 109862413.
- Deoxyuridine => dUMP. ATP + Deoxyuridine <=> ADP + dUMP (R02099, EC 2.7.1.145). Catalysed by deoxynucleoside kinase: 109856640, 109858340.
- Deoxyuridine <=> Uracil. Deoxyuridine + Orthophosphate <=> Uracil + 2-Deoxy-D-ribose 1-phosphate (R02484, EC 2.4.2.3). Catalysed by uridine phosphorylase: 109852782.
- dTMP => Thymidine. dTMP + H2O <=> Thymidine + Orthophosphate (R01569, EC 3.1.3.5, 3.1.3.89). Catalysed by 5'-nucleotidase: Nt5b; 5'-deoxynucleotidase: 109856855; 5'-nucleotidase: 109854916, 109862413.
- Thymidine => dTMP. ATP + Thymidine <=> ADP + dTMP (R01567, EC 2.7.1.145). Catalysed by deoxynucleoside kinase: 109856640, 109858340.
- Cytidine => CMP. ATP + Cytidine <=> ADP + CMP (R00513, EC 2.7.1.48). Catalysed by uridine kinase: Uck, l(2)k01209.
- CMP => Cytidine. CMP + H2O <=> Cytidine + Orthophosphate (R00511, EC 3.1.3.5, 3.1.3.91). Catalysed by 5'-nucleotidase: Nt5b; 5'-nucleotidase: 109854916, 109862413; 7-methylguanosine nucleotidase: cN-IIIB (109854715).
- Cytidine => CMP. UTP + Cytidine <=> UDP + CMP (R00516). Catalysed by uridine kinase: Uck, l(2)k01209.
- CMP <=> CDP. ATP + CMP <=> ADP + CDP (R00512, EC 2.7.4.14). Catalysed by UMP-CMP kinase: Dak1.
- dCMP => dUMP. dCMP + H2O <=> dUMP + Ammonia (R01663, EC 3.5.4.12). Catalysed by dCMP deaminase: 109860636.
- dCMP => Deoxycytidine. dCMP + H2O <=> Deoxycytidine + Orthophosphate (R01664, EC 3.1.3.5, 3.1.3.89). Catalysed by 5'-nucleotidase: Nt5b; 5'-deoxynucleotidase: 109856855; 5'-nucleotidase: 109854916, 109862413.
- Deoxycytidine => dCMP. ATP + Deoxycytidine <=> ADP + dCMP (R01666, EC 2.7.1.145). Catalysed by deoxynucleoside kinase: 109856640, 109858340.
- dCMP <=> dCDP. ATP + dCMP <=> ADP + dCDP (R01665, EC 2.7.4.14). Catalysed by UMP-CMP kinase: Dak1.
- 2'-Deoxy-5-hydroxymethylcytidine-5'-diphosphate => 2'-Deoxy-5-hydroxymethylcytidine-5'-triphosphate. 2'-Deoxy-5-hydroxymethylcytidine-5'-diphosphate + ATP <=> 2'-Deoxy-5-hydroxymethylcytidine-5'-triphosphate + ADP (R00139, EC 2.7.4.6). Catalysed by nucleoside-diphosphate kinase: awd, nmdyn-D7, 109858780.
- Deoxycytidine => Deoxyuridine. Deoxycytidine + H2O <=> Deoxyuridine + Ammonia (R02485, EC 3.5.4.5). Catalysed by cytidine deaminase: 109859733.
- Cytidine => CMP. GTP + Cytidine <=> GDP + CMP (R00517, EC 2.7.1.48). Catalysed by uridine kinase: Uck, l(2)k01209.
- Cytidine => CMP. dATP + Cytidine <=> dADP + CMP (R01548). Catalysed by uridine kinase: Uck, l(2)k01209.
- Cytidine => Uridine. Cytidine + H2O <=> Uridine + Ammonia (R01878, EC 3.5.4.5). Catalysed by cytidine deaminase: 109859733.
- Cytidine => CMP. dGTP + Cytidine <=> dGDP + CMP (R02091). Catalysed by uridine kinase: Uck, l(2)k01209.
- Cytidine => CMP. dCTP + Cytidine <=> dCDP + CMP (R02371). Catalysed by uridine kinase: Uck, l(2)k01209.
- Cytidine => CMP. dUTP + Cytidine <=> dUDP + CMP (R02372). Catalysed by uridine kinase: Uck, l(2)k01209.
- P1,P4-Bis(5'-uridyl) tetraphosphate => UTP. P1,P4-Bis(5'-uridyl) tetraphosphate + H2O <=> UTP + UMP (R00969, EC 3.6.1.17). Catalysed by bis(5'-nucleosidyl)-tetraphosphatase: Apf (109859244).
- Pseudouridine => Pseudouridine 5'-phosphate. ATP + Pseudouridine <=> ADP + Pseudouridine 5'-phosphate (R03315, EC 2.7.1.83). Catalysed by pseudouridylate synthase / pseudouridine kinase: 109859906.

Modules complete in this genome
- Pyrimidine degradation, uracil => beta-alanine, thymine => 3-aminoisobutanoate (M00046)
- Pyrimidine ribonucleotide biosynthesis, UMP => UDP/UTP,CDP/CTP (M00052)
- Deoxyribonucleotide biosynthesis, ADP/GDP/CDP/UDP => dATP/dGTP/dCTP/dUTP (M00053)
- Pyrimidine deoxyribonucleotide biosynthesis, UDP => dTTP (M00938)
